[NiFe] hydrogenase maturation in Solidesulfovibrio fructosivorans JJ]

Class: Protein modification. Proteins placed by automatic annotation (unreviewed entries).

Member. Genes: DesfrDRAFT_0103 (E1JR54)
  C-terminal L-cysteinyl-[HypE protein] + carbamoyl phosphate + ATP + H2O = C-terminal S-carboxamide-L-cysteinyl-[HypE protein] + AMP + phosphate + diphosphate + H(+) [RHEA:55636]
